# Pentose and glucuronate interconversions - Amycolatopsis thermalba
KEGG pathway athm00040
Organism: Amycolatopsis thermalba (Prokaryotes > Bacteria > Actinomycetota > Amycolatopsis)
Genes are placed on KEGG's reference pathway by orthology. The organism may not use every step.
Class: Metabolism > Carbohydrate metabolism

Glucuronate degradation, glucuronate => pyruvate + glyceraldehyde-3P (module M00061, complete in this genome):
1. D-Glucuronate <=> D-Fructuronate (R01482, EC 5.3.1.12). Catalysed by glucuronate isomerase: uxaC (L1857_21365).
2. D-Fructuronate <=> D-Mannonate. D-Mannonate + NAD+ <=> D-Fructuronate + NADH + H+ (R02454, EC 1.1.1.57). Catalysed by fructuronate reductase: L1857_16920.
3. D-Mannonate <=> 2-Dehydro-3-deoxy-D-gluconate. D-Mannonate <=> 2-Dehydro-3-deoxy-D-gluconate + H2O (R05606, EC 4.2.1.8). Catalysed by mannonate dehydratase: L1857_16915, L1857_21345.
4. 2-Dehydro-3-deoxy-D-gluconate <=> 2-Dehydro-3-deoxy-6-phospho-D-gluconate. ATP + 2-Dehydro-3-deoxy-D-gluconate <=> ADP + 2-Dehydro-3-deoxy-6-phospho-D-gluconate (R01541, EC 2.7.1.45). Catalysed by 2-dehydro-3-deoxygluconokinase: L1857_16935, L1857_30885.
5. 2-Dehydro-3-deoxy-6-phospho-D-gluconate <=> Pyruvate + D-Glyceraldehyde 3-phosphate. 2-Dehydro-3-deoxy-6-phospho-D-gluconate <=> D-Glyceraldehyde 3-phosphate + Pyruvate (R05605, EC 4.1.2.14). Catalysed by 2-dehydro-3-deoxyphosphogluconate aldolase / (4S)-4-hydroxy-2-oxoglutarate aldolase: L1857_09640, eda (L1857_16940), eda (L1857_27855), L1857_30875.

Further reactions:
* UDP-glucose <=> UDP-glucuronate. UDP-glucose + H2O + 2 NAD+ <=> UDP-glucuronate + 2 NADH + 2 H+ (R00286, EC 1.1.1.22). Catalysed by UDPglucose 6-dehydrogenase: L1857_15675, L1857_02975.
* beta-D-Glucuronoside => D-Glucuronate. H2O + beta-D-Glucuronoside <=> D-Glucuronate + Alcohol (R01478, EC 3.2.1.31). Catalysed by beta-glucuronidase: uidA (L1857_21355).
* Xylitol <=> D-Xylulose. Xylitol + NAD+ <=> D-Xylulose + NADH + H+ (R01896, EC 1.1.1.14). Catalysed by L-iditol 2-dehydrogenase: L1857_06085.
* D-Xylulose <=> D-Xylulose 5-phosphate. ATP + D-Xylulose <=> ADP + D-Xylulose 5-phosphate (R01639, EC 2.7.1.17). Catalysed by xylulokinase: L1857_15950, xylB (L1857_06095).
* D-Glucose 1-phosphate => UDP-glucose. UTP + D-Glucose 1-phosphate <=> Diphosphate + UDP-glucose (R00289, EC 2.7.7.9). Catalysed by UTP--glucose-1-phosphate uridylyltransferase: L1857_33175.
* D-Galacturonate <=> D-Tagaturonate (R01983, EC 5.3.1.12). Catalysed by glucuronate isomerase: uxaC.
* L-Xylulose <=> L-Xylulose 1-phosphate. ATP + L-Xylulose <=> ADP + L-Xylulose 1-phosphate (R01902, EC 2.7.1.5). Catalysed by rhamnulokinase: L1857_13260.
* L-Xylulose <=> L-Lyxose (R01906, EC 5.3.1.-). Catalysed by L-rhamnose isomerase / sugar isomerase: rhaI (L1857_13245).
* 2,5-Dioxopentanoate => 2-Oxoglutarate. 2,5-Dioxopentanoate + NADP+ + H2O <=> 2-Oxoglutarate + NADPH + H+ (R00264, EC 1.2.1.26). Catalysed by 2,5-dioxopentanoate dehydrogenase: L1857_25020.
* D-Xylose <=> D-Xylulose (R01432, EC 5.3.1.5). Catalysed by xylose isomerase: xylA (L1857_16895).
* D-Ribulose 5-phosphate <=> D-Xylulose 5-phosphate (R01529, EC 5.1.3.1). Catalysed by ribulose-phosphate 3-epimerase: rpe (L1857_23525).
* D-Arabinose <=> D-Ribulose (R01577, EC 5.3.1.3). Catalysed by L-fucose/D-arabinose isomerase: L1857_15945.
* D-Ribulose <=> D-Ribulose 5-phosphate. ATP + D-Ribulose <=> ADP + D-Ribulose 5-phosphate (R01526, EC 2.7.1.47). Catalysed by D-ribulokinase: L1857_34755.
* D-Ribulose 1-phosphate <=> Glycerone phosphate + Glycolaldehyde (R12696, EC 4.1.2.17). Catalysed by L-fuculose-phosphate aldolase: L1857_34710.
* L-Arabinose <=> L-Ribulose (R01761, EC 5.3.1.4). Catalysed by L-arabinose isomerase: L1857_13255.

Compounds on the reference map, across all species:
Pyruvate; 2-Oxoglutarate; UDP-glucose; D-Glucose 1-phosphate; Glycerone phosphate; Glycerol; UDP-glucuronate; D-Xylose; D-Glucuronate; D-Ribulose 5-phosphate; 2-Dehydro-3-deoxy-D-gluconate; D-Arabinose; D-Xylulose 5-phosphate; L-Arabinose; Glycolaldehyde; D-Ribulose; D-Xylulose; L-Xylulose; D-Galacturonate; Xylitol; 2,5-Dioxopentanoate; Pectate; Ribitol; D-Lyxose; D-Xylonate; L-Ribulose; D-Mannonate; L-Arabitol; D-Tagaturonate; 3-Dehydro-L-gulonate; Pectin; CDP-ribitol; L-Gulonate; D-Altronate; D-Fructuronate; D-Ribitol 5-phosphate; L-Ribulose 5-phosphate; L-Lyxose; D-Arabitol; D-Xylonolactone; Digalacturonate; L-Glyceraldehyde; D-Xylono-1,4-lactone; beta-D-Glucuronoside; L-Xylulose 5-phosphate; 2-Dehydro-3-deoxy-D-xylonate; 5-Dehydro-4-deoxy-D-glucuronate; (4S)-4,6-Dihydroxy-2,5-dioxohexanoate; (4R,5S)-4,5,6-Trihydroxy-2,3-dioxohexanoate; D-Glucuronate 1-phosphate; L-Xylonate; L-Lyxonate; 4-(4-Deoxy-alpha-D-gluc-4-enuronosyl)-D-galacturonate; L-Xylulose 1-phosphate; 3-Dehydro-L-gulonate 6-phosphate; L-Galactonate; 2-Dehydro-3-deoxy-L-galactonate; D-Ribulose 1-phosphate; 4-Deoxy-L-threo-hex-4-enopyranuronate

Modules complete in this genome:
* Glucuronate degradation, glucuronate => pyruvate + glyceraldehyde-3P (M00061)

Related pathways:
* Glycolysis / Gluconeogenesis; Citrate cycle (TCA cycle); Pentose phosphate pathway; Galactose metabolism; Ascorbate and aldarate metabolism; Starch and sucrose metabolism; Amino sugar and nucleotide sugar metabolism; Glycerolipid metabolism; Inositol phosphate metabolism; Riboflavin metabolism
